Artificial reactions in Mus pahari
Subsystem of 10093 (GEMsforTrophicLevels), a genome-scale metabolic model of Mus pahari. It holds 18 reactions.

reaction | equation | compartment | EC | gene rule | PMID
HMR_9725 | NADP+ [cytosol] + NADPH [nucleus] <-> NADP+ [nucleus] + NADPH [cytosol] | several | - | - | -
vitaminA | 11-cis-retinol [cytosol] + 18-hydroxy-all-trans-retinoate [cytosol] + 18-hydroxy-all-trans-retinoate [endoplasmic reticulum] + 4-hydroxyvitamin A1 [cytosol] + 4-hydroxyvitamin A1 [endoplasmic reticulum] + 4-OH-13-cis-retinal [cytosol] + 4-OH-13-cis-retinal [endoplasmic reticulum] + 4-OH-retinal [cytosol] + 4-OH-retinal [endoplasmic reticulum] + 4-oxo-13-cis-retinoate [endoplasmic reticulum] + 4-oxo-9-cis-retinal [cytosol] + 4-oxo-9-cis-retinal [endoplasmic reticulum] + 4-oxo-9-cis-retinoyl-beta-glucuronide [cytosol] + 4-oxo-9-cis-retinoyl-beta-glucuronide [endoplasmic reticulum] + 4-oxo-all-trans-retinoate [cytosol] + 4-oxo-all-trans-retinoate [endoplasmic reticulum] + 4-oxoretinol [cytosol] + 5,8-epoxy-13-cis-retinoate [cytosol] + 9-cis-retinol [cytosol] + N-retinylidene-N-retinylethanolamine [cytosol] -> vitamin A derivatives [cytosol] | several | - | - | -
cofactors_vitamins | [protein]-N6-(lipoyl)lysine [cytosol] + biotin [cytosol] + CoA [cytosol] + cobamide-coenzyme [mitochondria] + cytochrome-C [mitochondria] + FADH2 [cytosol] + L-carnitine [cytosol] + NADH [cytosol] + NADPH [cytosol] + riboflavin [cytosol] + tetrahydrobiopterin [cytosol] + THF [cytosol] + ubiquinol [mitochondria] + 0.1 vitamin A derivatives [cytosol] + 0.1 vitamin D derivatives [cytosol] + 0.1 vitamin E derivatives [cytosol] -> cofactors and vitamins [cytosol] | several | - | - | -
biomass_components | alanine [cytosol] + arginine [cytosol] + asparagine [cytosol] + aspartate [cytosol] + cholesterol [cytosol] + cholesterol-ester pool [endoplasmic reticulum] + CL pool [cytosol] + cysteine [cytosol] + DNA [nucleus] + DNA-5-methylcytosine [nucleus] + glutamate [cytosol] + glutamine [cytosol] + glycine [cytosol] + histidine [cytosol] + isoleucine [cytosol] + leucine [cytosol] + lipid droplet [cytosol] + lysine [cytosol] + methionine [cytosol] + phenylalanine [cytosol] + phosphatidate-LD-TAG pool [cytosol] + PI pool [cytosol] + proline [cytosol] + RNA [cytosol] + serine [cytosol] + SM pool [cytosol] + threonine [cytosol] + tryptophan [cytosol] + tyrosine [cytosol] + valine [cytosol] + glycogen [cytosol] + cofactors and vitamins [cytosol] -> biomass [cytosol] | several | - | - | - Closed in the default model.
HMR Biomass Renal Cancer Reaction | 0.0031466 1,2-diacylglycerol-LD-TAG pool [cytosol] + 0.0012642 2-lysolecithin pool [cytosol] + 0.11871 alanine [cytosol] + 0.0009274 arginine [cytosol] + 0.012056 asparagine [cytosol] + 0.69277 aspartate [cytosol] + 0.0082708 cholesterol [cytosol] + 0.0065713 cholesterol-ester pool [endoplasmic reticulum] + 0.00057356 CL pool [cytosol] + 0.0012056 cysteine [cytosol] + 0.007581 DNA [nucleus] + 0.16786 glutamate [cytosol] + 0.19104 glutamine [cytosol] + 0.13911 glycine [cytosol] + 0.028749 histidine [cytosol] + 0.0037096 isoleucine [cytosol] + 0.011129 leucine [cytosol] + 0.009274 lysine [cytosol] + 0.0018548 methionine [cytosol] + 0.017171 PC-LD pool [cytosol] + 0.020051 PE-LD pool [cytosol] + 0.0037096 phenylalanine [cytosol] + 0.016414 phosphatidate-LD-TAG pool [cytosol] + 0.0030972 PI pool [cytosol] + 0.017992 proline [cytosol] + 0.005891 PS-LD pool [cytosol] + 0.0308145 RNA [cytosol] + 0.037096 serine [cytosol] + 0.0024143 SM pool [cytosol] + 0.027482 TAG-LD pool [cytosol] + 0.020403 threonine [cytosol] + 0.0009274 tryptophan [cytosol] + 0.0055644 tyrosine [cytosol] + 0.012056 valine [cytosol] + 0.26551 glycogen [cytosol] + 0.001 cofactors and vitamins [cytosol] + 0.0038601 1-acylglycerol-3P pool [cytosol] -> biomass [cytosol] | several | 2.5.1.18 | - | - Closed in the default model.
vitaminD | 24-oxo-1alpha,23,25-trihydroxyvitamin D3 [cytosol] + 24-oxo-1alpha,23,25-trihydroxyvitamin D3 [mitochondria] + 25-hydroxyvitamin D3-26,23-lactone [cytosol] + 25-hydroxyvitamin D3-26,23-lactone [mitochondria] -> vitamin D derivatives [cytosol] | several | - | - | -
vitaminE | 3-carboxy-alpha-chromanol + gamma-CEHC-glucuronide -> vitamin E derivatives | cytosol | - | - | -
xenobiotics | (1aalpha,2beta,3alpha,11calpha)-1a,2,3,11c-tetrahydro-6,11-dimethylbenzo[6,7]phenanthro[3,4-b]oxirene-2,3-diol [cytosol] + (1R)-hydroxy-(2R)-glutathionyl-1,2-dihydronaphthalene [cytosol] + (1S)-hydroxy-(2S)-glutathionyl-1,2-dihydronaphthalene [cytosol] + 1,2-dihydroxy-3,4-epoxy-1,2,3,4-tetrahydronaphthalene [cytosol] + 1,2-naphthoquinone [cytosol] + 1,4-naphthoquinone [cytosol] + 1-naphthylamine [cytosol] + 1-nitro-5,6-dihydroxy-dihydronaphthalene [cytosol] + 1-nitro-5-glutathionyl-6-hydroxy-5,6-dihydronaphthalene [cytosol] + 1-nitro-5-hydroxy-6-glutathionyl-5,6-dihydronaphthalene [cytosol] + 1-nitro-7-glutathionyl-8-hydroxy-7,8-dihydronaphthalene [cytosol] + 1-nitro-7-hydroxy-8-glutathionyl-7,8-dihydronaphthalene [cytosol] + 2,2-dichloro-1,1-ethanediol [cytosol] + 2,3-dihydro-2-S-glutathionyl-3-hydroxy bromobenzene [cytosol] + 2-bromophenol [cytosol] + 3,4-dihydro-3-hydroxy-4-S-glutathionyl bromobenzene [cytosol] + 3-succinoylpyridine [cytosol] + 4-(methylnitrosamino)-1-(1-oxido-3-pyridinyl)-1-butanone [cytosol] + 4-(methylnitrosamino)-1-(3-pyridyl)-1-butanol glucuronide [cytosol] + 4-(methylnitrosamino)-1-(3-pyridyl-N-oxide)-1-butanol [cytosol] + 4,5-dihydro-4-hydroxy-5-S-glutathionyl-benzo[a]pyrene [cytosol] + 4-bromo-3,5-cyclohexadiene-1,2-dione [cytosol] + 6-[2,3-dihydroxy-1-(hydroxymethyl)propyl]-1,2-dihydro-7-hydroxy-9-methoxy-cyclopenta[c][1]benzopyran-3,4-dione [cytosol] + 7,8-dihydro-7-hydroxy-8-S-glutathionyl-benzo[a]pyrene [cytosol] + 7-hydroxymethyl-12-methylbenz[a]anthracene sulfate [cytosol] + 9-hydroxybenzo[a]pyrene-4,5-oxide [cytosol] + aflatoxin B1-endo-8,9-epoxide [cytosol] + aflatoxin B1-exo-8,9-epoxide-GSH [cytosol] + aflatoxin M1-8,9-epoxide [cytosol] + aflatoxin Q1 [cytosol] + benzo[a]pyrene-7,8-dihydrodiol-9,10-oxide [cytosol] + dichloroacetate [cytosol] + gamma-hydroxy-3-pyridinebutanoate [cytosol] + 2 hydrobromic acid [cytosol] + hydrochloride [cytosol] + nitrogen [cytosol] + NNAL-N-glucuronide [cytosol] + N-nitrosomethanamine [cytosol] + S-(1,2-dichlorovinyl)glutathione [cytosol] + S-(2,2-dichloro-1-hydroxy)ethyl glutathione [cytosol] + S-(2-hydroxyethyl)glutathione [cytosol] + trans-5,6-dihydro-5,6-dihydroxy-7,12-dimethylbenz[a]anthracene [cytosol] + trichloroethanol glucuronide [cytosol] -> xenobiotics [extracellular] | several | - | - | -
arachidonates | (11R)-HPETE [cytosol] + (13E)-11alpha-hydroxy-9,15-dioxoprost-13-enoate [cytosol] + (13E)-tetranor-16-carboxy-LTE4 [peroxisome] + (18R)-hydroxy-(5Z,8Z,11Z,14Z,16E)-eicosapentaenoic acid [cytosol] + 10,11-dihydro-12R-hydroxy-LTC4 [cytosol] + 10,11-dihydro-12R-hydroxy-LTC4 [mitochondria] + 10,11-dihydro-12R-hydroxy-LTC4 [peroxisome] + 10-HETE [cytosol] + 10-HETE [endoplasmic reticulum] + 10-hydroxy-octadec-(12Z)-enoate-9-beta-D-glucuronide [cytosol] + 10-hydroxy-octadec-(12Z)-enoate-9-beta-D-glucuronide [endoplasmic reticulum] + 11,12,15-THETA [cytosol] + 11,12-DHET [cytosol] + 11,12-dihydroxy-(5E,7E,9E,14Z)-eicosatetraenoate [cytosol] + 11,14,15-THETA [cytosol] + 11,15-cyclo-8,12,14-trihydroxy-(5Z,9E)-eicosadienoic acid [cytosol] + 11beta-hydroxyandrost-4-ene-3,17-dione [cytosol] + 11beta-hydroxyandrost-4-ene-3,17-dione [mitochondria] + 11beta-hydroxyandrost-4-ene-3,17-dione [endoplasmic reticulum] + 11-dehydro-thromboxane B2 [cytosol] + 11-HETE [cytosol] + 11-HpODE [cytosol] + 11-trans-LTE4 [cytosol] + 12(R)-HPETE [cytosol] + 12(S)-HHT [cytosol] + 12,20-diHETE [cytosol] + 12,20-diHETE [endoplasmic reticulum] + 12,20-dioxo-LTB4 [cytosol] + 12-epi-LTB4 [cytosol] + 12-hetre [cytosol] + 12-hydroperoxyeicosatetraenoate-glyceryl-ester [cytosol] + 12-hydroxy-13-O-D-glucuronoside-octadec-(9Z)-enoate [cytosol] + 12-hydroxy-13-O-D-glucuronoside-octadec-(9Z)-enoate [endoplasmic reticulum] + 12-hydroxy-arachidonate [endoplasmic reticulum] + 12-O-D-glucuronoside-13-hydroxyoctadec-(9Z)-enoate [cytosol] + 12-O-D-glucuronoside-13-hydroxyoctadec-(9Z)-enoate [endoplasmic reticulum] + 12-oxo-10,11-dihydro-20-COOH-LTB4 [cytosol] + 12-oxo-10,11-dihydro-20-COOH-LTB4 [endoplasmic reticulum] + 12-oxo-c-LTB3 [endoplasmic reticulum] + 12-oxoETE [cytosol] + 13(S)-HODE [cytosol] + 13,14-dihydro-15-keto-PGD2 [cytosol] + 13,14-dihydro-lipoxin A4 [cytosol] + 13-cis-retinoyl-beta-D-glucuronide [endoplasmic reticulum] + 13-HETE [cytosol] + 14,15-DHET [cytosol] + 14,15-EET [endoplasmic reticulum] + 15(S)-HEPE [cytosol] + 15(S)-HETrE [cytosol] + 15-deoxy-delta-12,14-PGD2 [cytosol] + 15-deoxy-delta-12,14-PGJ2 [cytosol] + 15-deoxy-PGD2 [cytosol] + 15-epi-lipoxin A4 [cytosol] + 15-epi-lipoxin A4 [peroxisome] + 15-epi-lipoxin A4 [endoplasmic reticulum] + 15-epi-lipoxin A5 [cytosol] + 15-epi-lipoxin A5 [peroxisome] + 15-epi-lipoxin A5 [endoplasmic reticulum] + 15-epi-lipoxin B4 [cytosol] + 15-epi-lipoxin B4 [peroxisome] + 15-epi-lipoxin B4 [endoplasmic reticulum] + 15-epi-lipoxin B5 [cytosol] + 15-epi-lipoxin B5 [peroxisome] + 15-epi-lipoxin B5 [endoplasmic reticulum] + 15-keto-prostaglandin F2alpha [cytosol] + 15-oxo-prostaglandin E2-glyceryl ester [cytosol] + 16(R)-HETE [cytosol] + 16,18-oxo-18-CoA-dinor-LTE4 [peroxisome] + 17-HETE [cytosol] + 18-COOH-LTB4 [mitochondria] + 18-COOH-LTE4 [peroxisome] + 18-HETE [cytosol] + 18-hydroxy-arachidonate [endoplasmic reticulum] + 19(S)-HETE [cytosol] + 20-hydroxy-5S-HETE [cytosol] + 20-hydroxy-LTB5 [cytosol] + 20-hydroxy-LTB5 [endoplasmic reticulum] + 20-OH-hepoxilin A3 [cytosol] + 20-OH-hepoxilin A3 [endoplasmic reticulum] + 20-trihydroxy-LTB4 [cytosol] + 3(S),10(R)-OH-octadeca-6-trans-4,12-cis-trienoate [mitochondria] + 3(S),10(R)-OH-octadeca-6-trans-4,12-cis-trienoate [peroxisome] + 5(S),6(S)-epoxy-15(R)-HEPE [nucleus] + 5(S)-HEPE [peroxisome] + 5(S)-HpEPE [nucleus] + 5,12,18R-TriHEPE [cytosol] + 5,12,20-TriHETE [cytosol] + 5,12-dihydroxy-(6E)-LTB5 [cytosol] + 5,15-DiHETE [cytosol] + 5,6-DHET [cytosol] + 5,6-EET [endoplasmic reticulum] + 5,6-epoxy-(8Z)-tetradecenoic acid [cytosol] + 5-oxo-12(R)-hydroxy-eicosa-(8E,10E,14Z)-trienoyl-CoA [cytosol] + 5-oxo-12(R)-hydroxy-eicosa-(8E,10E,14Z)-trienoyl-CoA [endoplasmic reticulum] + 5-oxo-12(S)-hydroxy-eicosa-(8E,10E,14Z)-trienoyl-CoA [cytosol] + 5-oxo-12(S)-hydroxy-eicosa-(8E,10E,14Z)-trienoyl-CoA [endoplasmic reticulum] + 6,7-dihydro-12-epi-LTB4 [cytosol] + 6,7-dihydro-12-epi-LTB4 [mitochondria] + 6,7-dihydro-12-epi-LTB4 [peroxisome] + 6,7-dihydro-LTB4 [cytosol] + 6,7-dihydro-LTB4 [mitochondria] + 6,7-dihydro-LTB4 [peroxisome] + 6,7-dihydro-LTB4 [endoplasmic reticulum] + 6-oxo-prostaglandin E1 [cytosol] + 6-oxo-prostaglandin F1alpha [endoplasmic reticulum] + 6-trans-12-epi-LTB4 [cytosol] + 6-trans-12-epi-LTB4 [mitochondria] + 6-trans-12-epi-LTB4 [peroxisome] + 6-trans-LTB4 [cytosol] + 6-trans-LTB4 [mitochondria] + 6-trans-LTB4 [peroxisome] + 7-HETE [cytosol] + 8(S)-HETE [cytosol] + 8,9-DHET [cytosol] + 8,9-EET [endoplasmic reticulum] + 8,9-epoxy-(5Z)-tetradecenoic acid [cytosol] + 8-HETE [cytosol] + 9-HETE [cytosol] + hepoxilin A3-c [cytosol] + hepoxilin A3-c [peroxisome] + leukotriene D5 [cytosol] + lipoxin A4 [nucleus] + lipoxin A4 [peroxisome] + lipoxin A4 [endoplasmic reticulum] + lipoxin B4 [peroxisome] + lipoxin B4 [endoplasmic reticulum] + malonic-dialdehyde [cytosol] + N-acetyl-LTE4 [cytosol] + N-acetyl-LTE4 [nucleus] + omega-carboxy-trinor-LTB4 [mitochondria] + omega-carboxy-trinor-LTB4 [peroxisome] + prostaglandin E2 [endoplasmic reticulum] + prostaglandin E3 [nucleus] + prostaglandin H1 [endoplasmic reticulum] + prostaglandin J2 [endoplasmic reticulum] + prostaglandin-PGB2-glyceryl ester [cytosol] + prostaglandin-PGE2-1-glyceryl ester [cytosol] + prostaglandin-PGE2-3-glyceryl ester [cytosol] + S-(11-hydroxy-9-deoxy-delta12-PGD2)-glutathione [cytosol] + S-(11-OH-9-deoxy-delta9,12-PGD2)-glutathione [cytosol] + S-(PGA1)-glutathione [cytosol] + S-(PGA2)-glutathione [cytosol] + S-(PGJ2)-glutathione [cytosol] + trioxilin A3 [cytosol] + trioxilin A3 [peroxisome] + trioxilin A3 [endoplasmic reticulum] + trioxilin B3 [cytosol] -> arachidonate derivatives [extracellular] | several | - | - | -
steroids | 16alpha-hydroxyestrone [cytosol] + 16alpha-hydroxyestrone [endoplasmic reticulum] + 19-hydroxytestosterone [endoplasmic reticulum] + 21-hydroxyallopregnanolone [cytosol] + 27alpha-hydroxy-7-dehydrocholesterol [cytosol] + 2-hydroxy-17beta-estradiol-1-S-glutathione [cytosol] + 2-hydroxy-17beta-estradiol-1-S-glutathione [mitochondria] + 2-hydroxy-17beta-estradiol-1-S-glutathione [peroxisome] + 2-hydroxy-17beta-estradiol-1-S-glutathione [endoplasmic reticulum] + 2-hydroxy-17beta-estradiol-4-S-glutathione [cytosol] + 2-hydroxy-17beta-estradiol-4-S-glutathione [mitochondria] + 2-hydroxy-17beta-estradiol-4-S-glutathione [peroxisome] + 2-hydroxy-17beta-estradiol-4-S-glutathione [endoplasmic reticulum] + 2-hydroxy-3-methoxy-17beta-estradiol [cytosol] + 2-hydroxy-3-methoxyestrone [cytosol] + 2-hydroxyestradiol-17beta [lysosome] + 2-hydroxyestradiol-17beta [endoplasmic reticulum] + 2-hydroxyestrone-1-S-glutathione [cytosol] + 2-hydroxyestrone-1-S-glutathione [mitochondria] + 2-hydroxyestrone-1-S-glutathione [peroxisome] + 2-hydroxyestrone-1-S-glutathione [endoplasmic reticulum] + 2-hydroxyestrone-4-S-glutathione [cytosol] + 2-hydroxyestrone-4-S-glutathione [mitochondria] + 2-hydroxyestrone-4-S-glutathione [peroxisome] + 2-hydroxyestrone-4-S-glutathione [endoplasmic reticulum] + 2-methoxyestradiol-17beta [cytosol] + 2-methoxyestrone [cytosol] + 2-methoxyestrone [endoplasmic reticulum] + 3alpha,7alpha,12alpha,25-tetrahydroxy-5beta-cholestane-24-one [endoplasmic reticulum] + 3alpha-hydroxy-5alpha-pregnan-20-one [cytosol] + 3-monoiodo-L-thyronine [endoplasmic reticulum] + 3-O-methyldopa [cytosol] + 4-(2-amino-3-hydroxyphenyl)-4-oxobutanoic acid-O-glucoside [cytosol] + 4-(methylnitrosamino)-1-(1-oxido-3-pyridinyl)-1-butanone [cytosol] + 4,6,7-trihydroxy-1,2,3,4-tetrahydroisoquinoline [cytosol] + 4,6-dihydroxyquinoline [cytosol] + 4,8-dihydroxyquinoline [cytosol] + 4-hydroxy-17beta-estradiol-2-S-glutathione [cytosol] + 4-hydroxy-17beta-estradiol-2-S-glutathione [mitochondria] + 4-hydroxy-17beta-estradiol-2-S-glutathione [peroxisome] + 4-hydroxy-17beta-estradiol-2-S-glutathione [endoplasmic reticulum] + 4-hydroxy-2-nonenal [cytosol] + 4-hydroxyestrone-2-S-glutathione [cytosol] + 4-hydroxyestrone-2-S-glutathione [mitochondria] + 4-hydroxyestrone-2-S-glutathione [peroxisome] + 4-hydroxyestrone-2-S-glutathione [endoplasmic reticulum] + 4-methoxy-17beta-estradiol [cytosol] + 4-methoxyestrone [cytosol] + estrone-2,3-semiquinone [endoplasmic reticulum] + estrone-3,4-semiquinone [endoplasmic reticulum] + methaneselenol [cytosol] -> steroids [extracellular] | several | - | - | -
Generic Human Biomass Reaction | 0.505626 alanine [cytosol] + 0.35926 arginine [cytosol] + 0.279425 asparagine [cytosol] + 0.352607 aspartate [cytosol] + 20.7045 ATP [cytosol] + 0.020401 cholesterol [cytosol] + 0.011658 CL pool [cytosol] + 0.039036 CTP [cytosol] + 0.046571 cysteine [cytosol] + 0.013183 dATP [nucleus] + 0.009442 dCTP [nucleus] + 0.009898 dGTP [nucleus] + 0.013091 dTTP [nucleus] + 0.275194 glucose-6-phosphate [cytosol] + 0.385872 glutamate [cytosol] + 0.325996 glutamine [cytosol] + 0.538891 glycine [cytosol] + 0.036117 GTP [cytosol] + 20.6508 H2O [cytosol] + 0.126406 histidine [cytosol] + 0.286078 isoleucine [cytosol] + 0.545544 leucine [cytosol] + 0.592114 lysine [cytosol] + 0.153018 methionine [cytosol] + 0.154463 PC-LD pool [cytosol] + 0.055374 PE-LD pool [cytosol] + 0.259466 phenylalanine [cytosol] + 0.023315 PI pool [cytosol] + 0.412484 proline [cytosol] + 0.005829 PS-LD pool [cytosol] + 0.392525 serine [cytosol] + 0.017486 SM pool [cytosol] + 0.31269 threonine [cytosol] + 0.013306 tryptophan [cytosol] + 0.159671 tyrosine [cytosol] + 0.053446 UTP [cytosol] + 0.352607 valine [cytosol] + 0.002914 PG-CL pool [cytosol] -> 20.6508 ADP [cytosol] + 20.6508 H+ [cytosol] + 20.6508 Pi [cytosol] + biomass [cytosol] | several | - | - | - Closed in the default model.
Biomass maintenance reaction without replication precursors | 0.50563 alanine + 0.35926 arginine + 0.27942 asparagine + 0.35261 aspartate + 20.7045 ATP + 0.020401 cholesterol + 0.011658 CL pool + 0.039036 CTP + 0.046571 cysteine + 0.27519 glucose-6-phosphate + 0.38587 glutamate + 0.326 glutamine + 0.53889 glycine + 0.036117 GTP + 20.6508 H2O + 0.12641 histidine + 0.28608 isoleucine + 0.54554 leucine + 0.59211 lysine + 0.15302 methionine + 0.15446 PC-LD pool + 0.055374 PE-LD pool + 0.25947 phenylalanine + 0.023315 PI pool + 0.41248 proline + 0.005829 PS-LD pool + 0.39253 serine + 0.017486 SM pool + 0.31269 threonine + 0.013306 tryptophan + 0.15967 tyrosine + 0.053446 UTP + 0.35261 valine + 0.002914 PG-CL pool -> 20.6508 ADP + 20.6508 H+ + 20.6508 Pi + biomass | cytosol | - | - | - Closed in the default model.
Biomass maintenance reaction without replication, transcription, and translation precursors | 20.7045 ATP + 0.020401 cholesterol + 0.011658 CL pool + 0.27519 glucose-6-phosphate + 20.6508 H2O + 0.15446 PC-LD pool + 0.055374 PE-LD pool + 0.023315 PI pool + 0.005829 PS-LD pool + 0.017486 SM pool + 0.002914 PG-CL pool -> 20.6508 ADP + 20.6508 H+ + 20.6508 Pi + biomass | cytosol | - | - | - Closed in the default model.
Protein pool for biomass reaction | 0.0721 glycyl-tRNA(gly) + 0.0801 L-alanyl-tRNA(ala) + 0.0512 L-arginyl-tRNA(arg) + 0.0375 L-asparaginyl-tRNA(asn) + 0.0556 L-aspartyl-tRNA(asp) + 0.0183 L-cysteinyl-tRNA(cys) + 0.0428 L-glutaminyl-tRNA(gln) + 0.0783 L-glutamyl-tRNA(glu) + 0.0228 L-histidyl-tRNA(his) + 0.0442 L-isoleucyl-tRNA(ile) + 0.0911 L-leucyl-tRNA(leu) + 0.0719 L-lysyl-tRNA(lys) + 0.0222 L-methionyl-tRNA(met) + 0.0368 L-phenylalanyl-tRNA(phe) + 0.051 L-prolyl-tRNA(pro) + 0.0661 L-seryl-tRNA(ser) + 0.0535 L-threonyl-tRNA(thr) + 0.0098 L-tryptophanyl-tRNA(trp) + 0.0281 L-tyrosyl-tRNA(tyr) + 0.0667 L-valyl-tRNA(val) -> 0.0801 tRNA(ala) + 0.0512 tRNA(arg) + 0.0375 tRNA(asn) + 0.0556 tRNA(asp) + 0.0183 tRNA(cys) + 0.0428 tRNA(gln) + 0.0783 tRNA(glu) + 0.0721 tRNA(gly) + 0.0228 tRNA(his) + 0.0442 tRNA(ile) + 0.0911 tRNA(leu) + 0.0719 tRNA(lys) + 0.0222 tRNA(met) + 0.0368 tRNA(phe) + 0.051 tRNA(pro) + 0.0661 tRNA(ser) + 0.0535 tRNA(thr) + 0.0098 tRNA(trp) + 0.0281 tRNA(tyr) + 0.0667 tRNA(val) + protein pool biomass | cytosol | - | - | -
Generic human cell biomass reaction | 45 ATP [cytosol] + 0.0267 DNA [nucleus] + 45 H2O [cytosol] + 0.1124 RNA [cytosol] + 0.4062 glycogen [cytosol] + 0.0012 cofactor pool biomass [cytosol] + 5.3375 protein pool biomass [cytosol] + 0.2212 lipid pool biomass [cytosol] + 0.4835 metabolite pool biomass [cytosol] -> 45 H+ [cytosol] + 45 Pi [cytosol] + biomass [cytosol] | several | - | - | -
Lipid pool for biomass reaction | 0.1155 cholesterol + 0.0115 cholesterol-ester pool + 0.0205 CL pool + 0.5029 PC-LD pool + 0.1905 PE-LD pool + 0.0692 PI pool + 0.019 PS-LD pool + 0.0613 SM pool + 0.0096 PG-CL pool -> lipid pool biomass | cytosol | - | - | -
Small metabolite pool for biomass reaction | 0.0043 (S)-dihydroorotate + 0.0014 2,3-bisphospho-D-glycerate + 0.0022 3-phospho-D-glycerate + 0.0025 3-phosphoserine + 0.0002 acetyl-CoA + 0.0033 ADP + 0.0046 AKG + 0.0404 alanine + 0.0002 AMP + 0.0015 arginine + 0.0012 asparagine + 0.0865 aspartate + 0.0271 ATP + 0.0034 citrate + 0.0234 CoA + 0.0052 CTP + 0.0005 cysteine + 0.0001 dAMP + 0.0002 dCMP + 0.0094 DHAP + 0.0088 fructose-1,6-bisphosphate + 0.0006 fructose-6-phosphate + 0.0028 fumarate + 0.0008 GAP + 0.0002 GDP + 0.0039 glucose-6-phosphate + 0.3694 glutamate + 0.0998 glutamine + 0.0215 glycine + 0.0001 GMP + 0.0179 GSH + 0.0001 GSSG + 0.0039 GTP + 0.0024 histidine + 0.0002 isocitrate + 0.0102 isoleucine + 0.0102 leucine + 0.0029 lysine + 0.0081 malate + 0.0037 methionine + 0.0029 NAD+ + 0.0004 NADH + 0.0002 NADP+ + 0.0004 NADPH + 0.0049 phenylalanine + 0.0102 phenylpyruvate + 0.0071 proline + 0.034 pyruvate + 0.0002 ribose-5-phosphate + 0.0282 serine + 0.0388 threonine + 0.001 tryptophan + 0.0054 tyrosine + 0.0008 UDP + 0.0088 UDP-glucose + 0.0006 UDP-glucuronate + 0.052 UDP-N-acetylglucosamine + 0.0102 UTP + 0.0088 valine -> metabolite pool biomass | cytosol | - | - | -
Cofactors and vitamins pool for biomass reaction | 0.0345 11-cis-retinol [cytosol] + 0.0172 18-hydroxy-all-trans-retinoate [cytosol] + 0.0172 18-hydroxy-all-trans-retinoate [endoplasmic reticulum] + 0.0172 24-oxo-1alpha,23,25-trihydroxyvitamin D3 [cytosol] + 0.0172 24-oxo-1alpha,23,25-trihydroxyvitamin D3 [mitochondria] + 0.0172 25-hydroxyvitamin D3-26,23-lactone [cytosol] + 0.0172 25-hydroxyvitamin D3-26,23-lactone [mitochondria] + 0.0345 3-carboxy-alpha-chromanol [cytosol] + 0.0172 4-hydroxyvitamin A1 [cytosol] + 0.0172 4-hydroxyvitamin A1 [endoplasmic reticulum] + 0.0172 4-OH-13-cis-retinal [cytosol] + 0.0172 4-OH-13-cis-retinal [endoplasmic reticulum] + 0.0172 4-OH-retinal [cytosol] + 0.0172 4-OH-retinal [endoplasmic reticulum] + 0.0345 4-oxo-13-cis-retinoate [endoplasmic reticulum] + 0.0172 4-oxo-9-cis-retinal [cytosol] + 0.0172 4-oxo-9-cis-retinal [endoplasmic reticulum] + 0.0172 4-oxo-9-cis-retinoyl-beta-glucuronide [cytosol] + 0.0172 4-oxo-9-cis-retinoyl-beta-glucuronide [endoplasmic reticulum] + 0.0172 4-oxo-all-trans-retinoate [cytosol] + 0.0172 4-oxo-all-trans-retinoate [endoplasmic reticulum] + 0.0345 4-oxoretinol [cytosol] + 0.0345 5,8-epoxy-13-cis-retinoate [cytosol] + 0.0345 9-cis-retinol [cytosol] + 0.0345 biotin [cytosol] + 0.0345 cobamide-coenzyme [mitochondria] + 0.0345 FADH2 [cytosol] + 0.0345 gamma-CEHC-glucuronide [cytosol] + 0.0345 heme [mitochondria] + 0.0345 L-carnitine [cytosol] + 0.0345 lipoic acid [cytosol] + 0.0345 N-retinylidene-N-retinylethanolamine [cytosol] + 0.0345 pyridoxal-phosphate [cytosol] + 0.0345 riboflavin [cytosol] + 0.0345 tetrahydrobiopterin [cytosol] + 0.0345 THF [cytosol] + 0.0345 thiamin-PP [cytosol] + 0.0345 ubiquinol [mitochondria] -> cofactor pool biomass [cytosol] | several | - | - | -